7,8-dihydroneopterin triphosphate biosynthesis in Coleophoma crateriformis

Class: Cofactor biosynthesis. Proteins placed by automatic annotation (unreviewed entries).

Sub-pathway: 7,8-dihydroneopterin triphosphate from GTP
Step 1 of 1: GTP cyclohydrolase I (EC 3.5.4.16). Genes: BP5796_00835 (A0A3D8T910)
  GTP + H2O = 7,8-dihydroneopterin 3'-triphosphate + formate + H(+) [RHEA:17473]
